A KEGG organism pathway
Organism: Tachyglossus aculeatus (Australian echidna) (Eukaryotes > Animals > Mammals > Monotremata)
Genes are placed on KEGG's reference pathway by orthology. The organism may not use every step.
Only part of this genome's gene assignments is listed here.

[Interactions and regulation (reference wiring, genes placed by orthology)]
  ELF4/ELF2/ELF1 induces expression of CASP7/119939056 [CASP7].
  PRDX4/PRDX2 inhibits XIAP.
  XIAP inhibits CASP7/119939056 [CASP7] and TRAF4.
  CASP7/119939056 [CASP7] inhibits BTF3L4/BTF3, LMNB1/LMNB2/119946095 [LMNB], EIF5 and PARP1.
  TRAF4 activates MAP3K5.
  MAP3K5 indirectly activates MAPK8/MAPK10/MAPK9.
  MAPK8/MAPK10/MAPK9 activates JUN by phosphorylation.
  JUN induces expression of DUSP10.
  DUSP10 inhibits MAPK8/MAPK10/MAPK9.
  EIF2AK3 activates ATF4.
  ATF4 inhibits and represses expression of XIAP.
  HTRA2 inhibits XIAP.
  119930999 [CASP8] activates CASP7/119939056 [CASP7].
  EGFR activates KRAS.
  KRAS activates BRAF.
  BRAF activates MAPK3.
  The complex of SAV1 + LATS2/LATS1 inhibits and represses expression of XIAP.
  ATM activates TP63.
  ATR activates TP63.
  TRAF6 activates the complex of TAB2 + MAP3K7.
  MAP3K7 activates MAP2K7 by phosphorylation.
  MAP2K7 activates MAPK8/MAPK10/MAPK9 by phosphorylation.

[Genes]
  BTF3L4 (119939934): nascent polypeptide-associated complex subunit beta [K01527]
  BTF3 (119944632): nascent polypeptide-associated complex subunit beta [K01527]
  APAF1 (119936780): apoptotic protease-activating factor [K02084]
  BOK (119930873): Bcl-2-related ovarian killer protein [K02561]
  TRAF6 (119943574): TNF receptor-associated factor 6 [K03175; EC 2.3.2.27]
  EIF5 (119928354): translation initiation factor 5 [K03262]
  PRDX4 (119937481): peroxiredoxin 2/4 [K03386; EC 1.11.1.24]
  PRDX2 (119949323): peroxiredoxin 2/4 [K03386; EC 1.11.1.24]
  EGFR (119940123): epidermal growth factor receptor [K04361; EC 2.7.10.1]
  BRAF (119933004): B-Raf proto-oncogene serine/threonine-protein kinase [K04365; EC 2.7.11.1]
  MAPK3 (119942057): mitogen-activated protein kinase 1/3 [K04371; EC 2.7.11.24]
  ATF4 (119937182): cyclic AMP-dependent transcription factor ATF-4 [K04374]
  CASP7 (119938344): caspase 7 [K04397; EC 3.4.22.60]
  119939056: caspase 7 [K04397; EC 3.4.22.60]
  119930999: caspase-8-like [K04398; EC 3.4.22.61]
  TAB2 (119950003): TAK1-binding protein 2 [K04404]
  MAP3K5 (119945193): mitogen-activated protein kinase kinase kinase 5 [K04426; EC 2.7.11.25]
  MAP3K7 (119940601): mitogen-activated protein kinase kinase kinase 7 [K04427; EC 2.7.11.25]
  MAP2K7 (119919784): mitogen-activated protein kinase kinase 7 [K04431; EC 2.7.12.2]
  MAPK8 (119925914): mitogen-activated protein kinase 8/9/10 (c-Jun N-terminal kinase) [K04440; EC 2.7.11.24]
  MAPK10 (119947643): mitogen-activated protein kinase 8/9/10 (c-Jun N-terminal kinase) [K04440; EC 2.7.11.24]
  MAPK9 (119949288): mitogen-activated protein kinase 8/9/10 (c-Jun N-terminal kinase) [K04440; EC 2.7.11.24]
  JUN (119933602): transcription factor AP-1 [K04448]
  XIAP (119929887): E3 ubiquitin-protein ligase XIAP [K04725; EC 2.3.2.27]
  AIFM1 (119929752): apoptosis-inducing factor 1 [K04727; EC 1.-.-.-]
  ATM (119941208): serine-protein kinase ATM [K04728; EC 2.7.11.1]
  TSPO (119936839): translocator protein [K05770]
  MFN2 (119928195): mitofusin 2 [K06030; EC 3.6.5.-]
  ATR (119928302): serine/threonine-protein kinase ATR [K06640; EC 2.7.11.1]
  119946095: lamin B [K07611]
  LMNB1 (119948072): lamin B [K07611]
  LMNB2 (119950478): lamin B [K07611]
  KRAS (119948840): GTPase KRas [K07827]
  RHOT1 (119937835): mitochondrial Rho GTPase 1 [K07870; EC 3.6.5.-]
  HTRA2 (119927198): HtrA serine peptidase 2 [K08669; EC 3.4.21.108]
  LATS2 (119941244): serine/threonine-protein kinase LATS1/2 [K08791; EC 2.7.11.1]
  LATS1 (119946059): serine/threonine-protein kinase LATS1/2 [K08791; EC 2.7.11.1]
  EIF2AK3 (119932834): eukaryotic translation initiation factor 2-alpha kinase 3 [K08860; EC 2.7.11.1]
  ELF4 (119930086): E74-like factor 1/2/4 [K09428]
  ELF2 (119935746): E74-like factor 1/2/4 [K09428]
  ELF1 (119944894): E74-like factor 1/2/4 [K09428]
  TRAF4 (119939397): TNF receptor-associated factor 4 [K09848]
  TP63 (119930726): tumor protein p63 [K10149]
  BIRC6 (119927320): baculoviral IAP repeat-containing protein 6 (apollon) [K10586; EC 2.3.2.23]
  SAV1 (119936522): scaffold protein salvador [K16686]
  119929769: dynamin 1-like protein [K17065; EC 3.6.5.5]
  DNM1L (119940741): dynamin 1-like protein [K17065; EC 3.6.5.5]
  DUSP10 (119940777): dual specificity protein phosphatase 10 [K20216; EC 3.1.3.16, 3.1.3.48]
  PARP1 (119940955): poly [ADP-ribose] polymerase 1 [K24070; EC 2.4.2.30]

Name of this pathway: Apoptosis - fly - Tachyglossus aculeatus (Australian echidna)
KEGG pathway tacu04214
Class: Cellular Processes > Cell growth and death
